Organism: endosymbiont of Galathealinum brachiosum. Proteins placed by automatic annotation (unreviewed entries).

Sub-pathway: L-serine from 3-phospho-D-glycerate
Step 2 of 3: phosphoserine transaminase (EC 2.6.1.52). Genes: serC (DIZ80_07375, A0A370DI18)
  O-phospho-L-serine + 2-oxoglutarate = 3-phosphooxypyruvate + L-glutamate [RHEA:14329]
  4-(phosphooxy)-L-threonine + 2-oxoglutarate = (R)-3-hydroxy-2-oxo-4-phosphooxybutanoate + L-glutamate [RHEA:16573]
Step 3 of 3: phosphoserine phosphatase (EC 3.1.3.3). Genes: serB (DIZ80_07920, A0A370DHP6)
  O-phospho-D-serine + H2O = D-serine + phosphate [RHEA:24873]
  O-phospho-L-serine + H2O = L-serine + phosphate [RHEA:21208]

Pathway: L-serine biosynthesis (amino-acid biosynthesis) in endosymbiont of Galathealinum brachiosum.
